# Enzyme classification > EC_1 oxidoreductases > EC_1.14 oxidoreductase acting on paired donor with incorporation or reduction of molecular oxygen

Organism: Vanilla planifolia
Source: MapMan bin assignment (PLAZA 5.0)

Genes assigned to this bin (200):
HPP92_000648, HPP92_000698, HPP92_001048, HPP92_001216, HPP92_001549, HPP92_001662, HPP92_002207, HPP92_002208, HPP92_002314, HPP92_002315, HPP92_002523, HPP92_002524, HPP92_002594, HPP92_003161, HPP92_003297, HPP92_003677, HPP92_003920, HPP92_003921, HPP92_004228, HPP92_004449, HPP92_004451, HPP92_004453, HPP92_004972, HPP92_005159, HPP92_005163,
HPP92_006041, HPP92_006042, HPP92_006045, HPP92_006283, HPP92_006889, HPP92_006891, HPP92_007171, HPP92_007274, HPP92_007275, HPP92_007491, HPP92_007850, HPP92_008002, HPP92_008078, HPP92_008079, HPP92_008267, HPP92_008268, HPP92_008269, HPP92_008273, HPP92_008847, HPP92_008865, HPP92_008900, HPP92_008903, HPP92_008904, HPP92_008906, HPP92_008964,
HPP92_008965, HPP92_009482, HPP92_009951, HPP92_009952, HPP92_009953, HPP92_010046, HPP92_010600, HPP92_010654, HPP92_010657, HPP92_011123, HPP92_011285, HPP92_011614, HPP92_011831, HPP92_012212, HPP92_012214, HPP92_012215, HPP92_012216, HPP92_012217, HPP92_012218, HPP92_012219, HPP92_012220, HPP92_012221, HPP92_012230, HPP92_012231, HPP92_012232,
HPP92_012233, HPP92_012235, HPP92_012236, HPP92_012237, HPP92_012238, HPP92_012545, HPP92_013568, HPP92_013571, HPP92_013572, HPP92_013573, HPP92_013574, HPP92_013577, HPP92_013578, HPP92_013581, HPP92_013582, HPP92_013583, HPP92_013618, HPP92_013619, HPP92_013881, HPP92_013885, HPP92_014033, HPP92_014034, HPP92_014089, HPP92_014090, HPP92_014091,
HPP92_014238, HPP92_014239, HPP92_014281, HPP92_014566, HPP92_014567, HPP92_014574, HPP92_014591, HPP92_014592, HPP92_014593, HPP92_014729, HPP92_014896, HPP92_014903, HPP92_015051, HPP92_015052, HPP92_015053, HPP92_015054, HPP92_015058, HPP92_015059, HPP92_015576, HPP92_015821, HPP92_016206, HPP92_016207, HPP92_016212, HPP92_016267, HPP92_016318,
HPP92_016323, HPP92_016326, HPP92_016991, HPP92_017006, HPP92_017935, HPP92_018227, HPP92_018228, HPP92_018229, HPP92_018230, HPP92_018232, HPP92_018442, HPP92_018449, HPP92_018467, HPP92_018729, HPP92_018730, HPP92_018893, HPP92_019009, HPP92_019258, HPP92_019260, HPP92_019526, HPP92_019884, HPP92_019892, HPP92_020051, HPP92_020052, HPP92_020983,
HPP92_022251, HPP92_022413, HPP92_022426, HPP92_022459, HPP92_022740, HPP92_022774, HPP92_022775, HPP92_022776, HPP92_022778, HPP92_022780, HPP92_022781, HPP92_023272, HPP92_023274, HPP92_023295, HPP92_023632, HPP92_024077, HPP92_024136, HPP92_024524, HPP92_024678, HPP92_024680, HPP92_024681, HPP92_024682, HPP92_024726, HPP92_024934, HPP92_025094,
HPP92_025179, HPP92_025598, HPP92_025625, HPP92_025638, HPP92_025883, HPP92_026252, HPP92_026393, HPP92_026395, HPP92_026500, HPP92_026541, HPP92_026542, HPP92_027262, HPP92_027381, HPP92_027509, HPP92_027549, HPP92_027550, HPP92_027785, HPP92_028144, HPP92_028149, HPP92_028150, HPP92_028151, HPP92_028366, HPP92_028462, HPP92_028463, HPP92_028464

Identifier: 50.1.13
Parent bin: Enzyme classification > EC_1 oxidoreductases
